Target: Cdc42ep1
Organism: Mus musculus (translated from human by orthology)
Evidence: text mining, prediction, high-throughput screens or automatic expansion of pathway diagrams; not curated as such by hand
Identifier: Q91W92
Protein name: Cdc42 effector protein 1

Text-mined or predicted regulation:
Phosphorylation at Ser121 by Prkacb [KEA; PMID 17570479]